MapMan bin: Protein modification > targeting peptide maturation > mitochondrion
Species: Physcomitrium patens
Database: MapMan bin assignment (MapMan store resource 542)
Identifier: 18.11.2
Parent bin: Protein modification > targeting peptide maturation
Child terms with annotated genes: Protein modification > targeting peptide maturation > mitochondrion > IMP inner mitochondrial membrane signal peptidase heterodimer (2); Protein modification > targeting peptide maturation > mitochondrion > MPP mitochondrial signal peptidase heterodimer (5); Protein modification > targeting peptide maturation > mitochondrion > preprotein processing peptidase (ICP55) (2); Protein modification > targeting peptide maturation > mitochondrion > mitochondrial intermediate peptidase (OCT1/MIP) (3); Protein modification > targeting peptide maturation > mitochondrion > preprotein processing peptidase (ATP23) (2); Protein modification > targeting peptide maturation > mitochondrion > targeting peptid degrading peptidase (PreP) (1)

Protein modification > targeting peptide maturation > mitochondrion > IMP inner mitochondrial membrane signal peptidase heterodimer (2):
pp3c12_21820v3.1, pp3c9_26010v3.1

Protein modification > targeting peptide maturation > mitochondrion > MPP mitochondrial signal peptidase heterodimer (5):
- pp3c11_12620v3.1
- pp3c13_21610v3.1
- pp3c16_17660v3.1
- pp3c3_11990v3.1
- pp3c4_13680v3.1

Protein modification > targeting peptide maturation > mitochondrion > preprotein processing peptidase (ICP55) (2):
pp3c12_9660v3.1, pp3c22_16460v3.1

Protein modification > targeting peptide maturation > mitochondrion > mitochondrial intermediate peptidase (OCT1/MIP) (3):
pp3c16_10250v3.1, pp3c18_20030v3.1, pp3c19_17580v3.1

Protein modification > targeting peptide maturation > mitochondrion > preprotein processing peptidase (ATP23) (2):
- pp3c24_12610v3.1
- pp3c20_19010v3.1

Protein modification > targeting peptide maturation > mitochondrion > targeting peptid degrading peptidase (PreP) (1):
- pp3c5_3160v3.1
